# Carbohydrate metabolism > sucrose metabolism > regulation of sucrose/starch partitioning

Organism: Marchantia polymorpha
Source: MapMan bin assignment (PLAZA 5.0)

Carbohydrate metabolism > sucrose metabolism > regulation of sucrose/starch partitioning > bifunctional 6-phosphofructo-2-kinase and fructose-2,6-bisphosphatase (1):
Mapoly0056s0097

Identifier: 3.1.5
Parent bin: Carbohydrate metabolism > sucrose metabolism
Child terms with annotated genes: Carbohydrate metabolism > sucrose metabolism > regulation of sucrose/starch partitioning > bifunctional 6-phosphofructo-2-kinase and fructose-2,6-bisphosphatase (1)
